A KEGG organism pathway
Organism: Galeopterus variegatus (Sunda flying lemur) (Eukaryotes > Animals > Mammals > Dermoptera)
Projected from a reference pathway through KEGG orthologs, so not all of it need apply to this organism.

Interactions and regulation (reference wiring, genes placed by orthology):
STK11 activates PRKAA1/PRKAA2.
PRKAA1/PRKAA2 activates the complex of TSC2 + TSC1.
The complex of TSC2 + TSC1 inhibits RHEB.
RHEB activates the complex of RPTOR + MTOR + MLST8.
The complex of RPTOR + MTOR + MLST8 inhibits EIF4EBP1 by phosphorylation.
EIF4EBP1 inhibits EIF4E2/EIF4E1B/EIF4E.
AMP activates PRKAA1/PRKAA2.
DDIT4 indirectly activates the complex of TSC2 + TSC1.
MTOR activates RPS6KB2/RPS6KB1 by phosphorylation.
RPS6KB2/RPS6KB1 activates EIF4B and RPS6/103610692 [RP-S6e] by phosphorylation.
EGF group (EGF, TGFA, EREG, AREG, FGF1, FGF5, FGF7, FGF20, FGF9, FGF17, FGF18, FGF8, FGF16, FGF10, FGF3, FGF6, FGF22, FGF19, FGF21, FGF23, NGF, BDNF, NTF3, NTF4, IGF1, IGF2, PDGFA, PDGFB, PDGFD, PDGFC, CSF1, KITLG, VEGFA, VEGFB, PGF, VEGFC, VEGFD, HGF, ANGPT1, ANGPT2, EFNA5, EFNA3, EFNA4, EFNA1, GDNF, NRTN, ARTN, PSPN, 103604998 [FGF], 103592617 [FLT3LG], 103592618 [FLT3LG], 103611005 [ANGPT4], 103592936 [PSPN]) activates EGFR group (EGFR, ERBB2, ERBB3, FGFR1, FGFR2, FGFR3, FGFR4, NGFR, NTRK1, NTRK2, IGF1R, PDGFRA, PDGFRB, CSF1R, KIT, FLT3, FLT1, FLT4, KDR, MET, TEK, EPHA2, RET, 103604776 [EGFR], 103581771 [NGFR], 103604564 [INSR], 103610970 [FLT3]).
EGFR group activates GRB2 and IRS1.
GRB2 activates SOS2.
SOS2 activates HRAS/KRAS/NRAS.
HRAS/KRAS/NRAS activates RAF1 and PIK3CD group (PIK3CD, PIK3CA, PIK3CB, PIK3R3, PIK3R2, PIK3R1).
RAF1 activates MAP2K1/MAP2K2 by phosphorylation.
MAP2K1/MAP2K2 activates MAPK1/MAPK3 by phosphorylation.
PIK3CD group activates Phosphatidylinositol-3,4,5-trisphosphate.
Phosphatidylinositol-3,4,5-trisphosphate activates PDPK1 and AKT3 group (AKT3, AKT1, AKT2, 103605698 [AKT]).
PDPK1 activates RPS6KB2/RPS6KB1, PRKCA, PKN1 group (PKN1, PKN2, PKN3, 103595024 [PKN1]), SGK1/SGK2/SGK3 and AKT3 group by phosphorylation.
AKT3 group activates NOS3, CREB1 group (CREB1, ATF2, ATF4, CREB3L2, CREB3L4, CREB3L1, CREB3, CREB3L3, CREB5, ATF6B, 103584009 [CREB3]), IKBKG/CHUK/IKBKB and MDM2 by phosphorylation.
AKT3 group inhibits RAF1, GSK3B, CDKN1A, CDKN1B, FOXO3, BAD, CASP9, the complex of TSC2 + TSC1 and NR4A1 by phosphorylation.
AKT3 group is linked to BRCA1 (relation type not given).
GSK3B inhibits GYS1/GYS2, MYC and CCND1 by phosphorylation.
CDKN1B inhibits the complex of CDK2/CDK4/CDK6 + CCND1 group (CCND1, CCND2, CCND3, CCNE2, CCNE1).
CDKN1A inhibits the complex of CDK2/CDK4/CDK6 + CCND1 group.
BAD inhibits BCL2L1 and BCL2.
FOXO3 induces expression of CDKN1B, RBL2, PCK2/103590981 [pckA], G6PC1/G6PC3/G6PC2 and FASLG.
NR4A1 inhibits RXRA and BCL2.
IKBKG/CHUK/IKBKB indirectly activates NFKB1/RELA.
NFKB1/RELA induces expression of BCL2L1 and MYB.
CREB1 group induces expression of BCL2 and MCL1/103610609 [MCL1].
MDM2 inhibits TP53.
IRS1 activates PIK3CD group.
TLR4 activates RAC1.
RAC1 activates PIK3CD group.
PPP2CA group (PPP2CA, PPP2CB, PPP2R1A, PPP2R1B, PPP2R2A, PPP2R2C, PPP2R3C, PPP2R3A, PPP2R3B, PPP2R5D, PPP2R5E, PPP2R5B, PPP2R5A, 103587579 [PPP2R2], 103594915 [PPP2R2], 103598404 [PPP2R2], 103582444 [PPP2R3], 103584018 [PPP2R5], 103604169 [PPP2R5]) inhibits AKT3 group by dephosphorylation.
GH1 group (GH1, PRL, OSM, IL2, IL6, IL4, IL7, EPO, CSF3, 103598039 [IFNA], 103598040 [IFNA], 103598043 [IFNA], 103598044 [IFNA], 103584029 [IFNB], 103609847 [IFNB], 103609850 [IFNB]) activates the complex of GHR group (GHR, PRLR, OSMR, IL2RB, IL2RG, IL3RA, IL6R, IL4R, IL7R, IFNAR1, IFNAR2, EPOR, CSF3R, 103607987 [IL2RA], 103606067 [CSF3R]) + JAK1/JAK2/JAK3.
103583500 [IGH] group (103583500 [IGH], 103606671 [IGH], 103607357 [IGH], 103609769 [IGH]) binds SYK.
SYK activates CD19 by phosphorylation.
The complex of CD19 + PIK3AP1 activates PIK3CD group.
JAK1/JAK2/JAK3 activates PIK3CD group.
103607425 [THEM4] inhibits AKT3 group.
VWF group (VWF, THBS1, THBS3, COMP, THBS2, THBS4, LAMC1, LAMB1, LAMA2, LAMA1, FN1, COL1A2, COL1A1, COL2A1, COL4A3, COL4A4, COL4A1, COL4A6, COL4A2, COL6A2, COL6A3, COL6A5, COL6A1, COL9A3, COL9A1, COL9A2, LAMA5, LAMA3, LAMA4, LAMB2, LAMB3, LAMB4, LAMC2, LAMC3, CHAD, RELN, SPP1, VTN, TNC, TNN, TNR, IBSP, 103591725 [LAMB1], 103607716 [COL4A], 103603732 [COL6A], 103603642 [TN]) activates the complex of ITGA2B group (ITGA2B, ITGA1, ITGA2, ITGA3, ITGA5, ITGAV, ITGA7, ITGA8, ITGA10, 103592980 [ITGA4], 103600955 [ITGA6], 103606818 [ITGAV], 103610734 [ITGA11]) + ITGB1 group (ITGB1, ITGB3, ITGB4, ITGB5, ITGB6, ITGB7, ITGB8) + PTK2.
PTK2 activates PIK3CD group.
MAGI1/MAGI2 activates PTEN.
PTEN inhibits Phosphatidylinositol-3,4,5-trisphosphate by dephosphorylation.
The complex of HSP90AB1 group (HSP90AB1, HSP90AA1, HSP90B1, 103588342 [HSP90A]) + CDC37 activates AKT3 group.
CRTC2 activates AKT3 group by phosphorylation.
PHLPP2/PHLPP1 inhibits AKT3 group by dephosphorylation.
TCL1A/MTCP1 activates AKT3 group.
YWHAZ group (YWHAZ, YWHAQ, YWHAB, YWHAE, YWHAH, YWHAG, 103589630 [YWHAB_Q_Z]) inhibits FOXO3 and BAD.
The complex of GNB1 group (GNB1, GNB2, GNB3, GNB4, GNB5, GNG3, GNG8, GNG11, GNG13, GNGT1) + F2R group (F2R, CHRM1, CHRM2, LPAR1, LPAR2, LPAR3, LPAR4, LPAR6, 103610123 [F2R]) activates PIK3CG/PIK3R5/PIK3R6.
PIK3CG/PIK3R5/PIK3R6 activates Phosphatidylinositol-3,4,5-trisphosphate.

Genes:
GYS1 (103587763): glycogen [starch] synthase, muscle [K00693; EC 2.4.1.11]
GYS2 (103597614): glycogen [starch] synthase, liver [K00693; EC 2.4.1.11]
PIK3CD (103586572): phosphatidylinositol 4,5-bisphosphate 3-kinase catalytic subunit delta isoform isoform X1 [K00922; EC 2.7.1.153]
PIK3CA (103586784): phosphatidylinositol 4,5-bisphosphate 3-kinase catalytic subunit alpha isoform [K00922; EC 2.7.1.153]
PIK3CB (103587883): phosphatidylinositol 4,5-bisphosphate 3-kinase catalytic subunit beta isoform [K00922; EC 2.7.1.153]
G6PC1 (103589859): glucose-6-phosphatase [K01084; EC 3.1.3.9]
G6PC3 (103591839): glucose-6-phosphatase 3 [K01084; EC 3.1.3.9]
G6PC2 (103605361): glucose-6-phosphatase 2 isoform X1 [K01084; EC 3.1.3.9]
PTEN (103592918): phosphatidylinositol 3,4,5-trisphosphate 3-phosphatase and dual-specificity protein phosphatase PTEN [K01110; EC 3.1.3.16, 3.1.3.48, 3.1.3.67]
PCK2 (103590171): phosphoenolpyruvate carboxykinase [GTP], mitochondrial [K01596; EC 4.1.1.32]
103590981: phosphoenolpyruvate carboxykinase, cytosolic [GTP]-like [K01596; EC 4.1.1.32]
CDK4 (103609174): cyclin-dependent kinase 4 [K02089; EC 2.7.11.22]
CDK6 (103590136): cyclin-dependent kinase 6 [K02091; EC 2.7.11.22]
BAD (103586204): bcl2 antagonist of cell death [K02158]
BCL2 (103606686): apoptosis regulator Bcl-2 [K02161]
CDK2 (103610793): cyclin-dependent kinase 2 isoform X1 [K02206; EC 2.7.11.22]
MCL1 (103600355): induced myeloid leukemia cell differentiation protein Mcl-1 isoform X1 [K02539]
103610609: myeloid leukemia cell differntiation protein MCL-1 [K02539]
NFKB1 (103597025): nuclear factor NF-kappa-B p105 subunit [K02580]
NGF (103591972): beta-nerve growth factor [K02582]
103581771: tumor necrosis factor receptor superfamily member 16 [K02583]
NGFR (103582159): tumor necrosis factor receptor superfamily member 16 [K02583]
PIK3R3 (103585463): LOW QUALITY PROTEIN: phosphatidylinositol 3-kinase regulatory subunit gamma [K02649]
PIK3R2 (103593683): phosphatidylinositol 3-kinase regulatory subunit beta [K02649]
PIK3R1 (103608454): phosphatidylinositol 3-kinase regulatory subunit alpha isoform X1 [K02649]
PRKCA (103599847): protein kinase C alpha type [K02677; EC 2.7.11.13]
HRAS (103610513): GTPase HRas isoform X1 [K02833]
RPS6 (103600490): 40S ribosomal protein S6 isoform X1 [K02991]
103610692: LOW QUALITY PROTEIN: 40S ribosomal protein S6-like [K02991]
GSK3B (103595392): glycogen synthase kinase-3 beta isoform X1 [K03083; EC 2.7.11.26]
SOS2 (103589434): son of sevenless homolog 2 isoform X1 [K03099]
NTRK1 (103588563): high affinity nerve growth factor receptor isoform X1 [K03176; EC 2.7.10.1]
EIF4B (103592215): translation initiation factor 4B [K03258]
EIF4E2 (103595902): translation initiation factor 4E [K03259]
EIF4E1B (103600635): translation initiation factor 4E [K03259]
EIF4E (103606792): translation initiation factor 4E [K03259]
PPP2R1A (103592045): serine/threonine-protein phosphatase 2A 65 kDa regulatory subunit A alpha isoform [K03456]
PPP2R1B (103594406): serine/threonine-protein phosphatase 2A 65 kDa regulatory subunit A beta isoform isoform X1 [K03456]
VWF (103600077): von Willebrand factor [K03900]
F2R (103604130): LOW QUALITY PROTEIN: proteinase-activated receptor 1 [K03914]
103610123: LOW QUALITY PROTEIN: proteinase-activated receptor 1-like [K03914]
103588342: LOW QUALITY PROTEIN: heat shock protein HSP 90-beta-like [K04079]
HSP90AB1 (103590414): heat shock protein HSP 90-beta [K04079]
HSP90AA1 (103595468): heat shock protein HSP 90-alpha [K04079]
CHRM1 (103591105): muscarinic acetylcholine receptor M1 [K04129]
CHRM2 (103606149): muscarinic acetylcholine receptor M2 [K04130]
LPAR6 (103593661): lysophosphatidic acid receptor 6 [K04273]
LPAR4 (103594330): lysophosphatidic acid receptor 4 [K04275]
LPAR1 (103595136): lysophosphatidic acid receptor 1 [K04289]
LPAR2 (103588129): lysophosphatidic acid receptor 2 [K04291]
LPAR3 (103599684): lysophosphatidic acid receptor 3 [K04294]
103587579: serine/threonine-protein phosphatase 2A 55 kDa regulatory subunit B beta isoform-like [K04354]
PPP2R2A (103592750): serine/threonine-protein phosphatase 2A 55 kDa regulatory subunit B alpha isoform [K04354]
103594915: LOW QUALITY PROTEIN: serine/threonine-protein phosphatase 2A 55 kDa regulatory subunit B beta isoform-like [K04354]
PPP2R2C (103596789): protein phosphatase 2, regulatory subunit B, gamma [K04354]
103598404: LOW QUALITY PROTEIN: serine/threonine-protein phosphatase 2A 55 kDa regulatory subunit B delta isoform-like [K04354]
BDNF (103599960): brain-derived neurotrophic factor isoform X1 [K04355]
NTF3 (103593462): neurotrophin-3 [K04356]
EGF (103588497): pro-epidermal growth factor isoform X1 [K04357]
FGF5 (103586304): fibroblast growth factor 5 isoform X1 [K04358]
FGF7 (103588673): fibroblast growth factor 7 [K04358]
FGF20 (103588746): fibroblast growth factor 20 [K04358]
FGF9 (103591744): fibroblast growth factor 9 [K04358]
FGF17 (103593962): fibroblast growth factor 17 [K04358]
FGF18 (103594351): fibroblast growth factor 18 [K04358]
FGF8 (103595413): fibroblast growth factor 8 [K04358]
FGF16 (103597068): fibroblast growth factor 16 [K04358]
FGF10 (103602136): fibroblast growth factor 10 isoform X1 [K04358]
103604998: fibroblast growth factor [K04358]
FGF3 (103604999): fibroblast growth factor 3 [K04358]
FGF6 (103609408): fibroblast growth factor 6 [K04358]
FGF22 (103610085): fibroblast growth factor 22 [K04358]
PDGFA (103595105): platelet-derived growth factor subunit A isoform X1 [K04359]
NTRK2 (103592883): BDNF/NT-3 growth factors receptor isoform X1 [K04360; EC 2.7.10.1]
EGFR (103595295): epidermal growth factor receptor [K04361; EC 2.7.10.1]
103604776: epidermal growth factor receptor-like [K04361; EC 2.7.10.1]
FGFR1 (103598755): fibroblast growth factor receptor 1 [K04362; EC 2.7.10.1]
PDGFRA (103589787): platelet-derived growth factor receptor alpha [K04363; EC 2.7.10.1]
GRB2 (103585172): growth factor receptor-bound protein 2 [K04364]
RAF1 (103590618): RAF proto-oncogene serine/threonine-protein kinase [K04366; EC 2.7.11.1]
MAP2K1 (103596129): dual specificity mitogen-activated protein kinase kinase 1 [K04368; EC 2.7.12.2]
MAP2K2 (103600170): dual specificity mitogen-activated protein kinase kinase 2 isoform X1 [K04369; EC 2.7.12.2]
MAPK1 (103592192): mitogen-activated protein kinase 1 [K04371; EC 2.7.11.24]
MAPK3 (103600324): mitogen-activated protein kinase 3 [K04371; EC 2.7.11.24]
ATF4 (103599295): cyclic AMP-dependent transcription factor ATF-4 [K04374]
MYC (103587820): myc proto-oncogene protein [K04377]
PPP2CA (103592396): serine/threonine-protein phosphatase 2A catalytic subunit alpha isoform [K04382; EC 3.1.3.16]
PPP2CB (103606724): serine/threonine-protein phosphatase 2A catalytic subunit beta isoform [K04382; EC 3.1.3.16]
FASLG (103605950): tumor necrosis factor ligand superfamily member 6 [K04389]
RAC1 (103594082): ras-related C3 botulinum toxin substrate 1 [K04392]
CASP9 (103590595): caspase-9 [K04399; EC 3.4.22.62]
JAK2 (103594579): tyrosine-protein kinase JAK2 [K04447; EC 2.7.10.2]
ATF2 (103605275): cyclic AMP-dependent transcription factor ATF-2 isoform X1 [K04450]
TP53 (103591400): cellular tumor antigen p53 [K04451]
AKT3 (103590279): RAC-gamma serine/threonine-protein kinase [K04456; EC 2.7.11.1]
AKT1 (103596384): RAC-alpha serine/threonine-protein kinase [K04456; EC 2.7.11.1]
AKT2 (103598325): RAC-beta serine/threonine-protein kinase isoform X1 [K04456; EC 2.7.11.1]
103605698: RAC-gamma serine/threonine-protein kinase-like [K04456; EC 2.7.11.1]
NR4A1 (103585224): nuclear receptor subfamily 4 group A member 1 [K04465]
CHUK (103588798): inhibitor of nuclear factor kappa-B kinase subunit alpha [K04467; EC 2.7.11.10]
CCND1 (103607082): G1/S-specific cyclin-D1 [K04503]
103604564: insulin receptor [K04527; EC 2.7.10.1]
GNB1 (103599715): guanine nucleotide-binding protein G(I)/G(S)/G(T) subunit beta-1 [K04536]
GNB2 (103596930): guanine nucleotide-binding protein G(I)/G(S)/G(T) subunit beta-2 [K04537]
GNB4 (103586779): guanine nucleotide-binding protein subunit beta-4 [K04538]
GNB5 (103601724): guanine nucleotide-binding protein subunit beta-5 [K04539]
GNG3 (103591088): guanine nucleotide-binding protein G(I)/G(S)/G(O) subunit gamma-3 [K04540]
GNG8 (103592984): guanine nucleotide-binding protein G(I)/G(S)/G(O) subunit gamma-8 isoform X1 [K04544]
GNG11 (103589599): guanine nucleotide-binding protein G(I)/G(S)/G(O) subunit gamma-11 [K04546]
GNG13 (103588774): guanine nucleotide-binding protein G(I)/G(S)/G(O) subunit gamma-13 [K04547]
GNGT1 (103589588): guanine nucleotide-binding protein G(T) subunit gamma-T1 isoform X1 [K04548]
BCL2L1 (103594063): bcl-2-like protein 1 isoform X1 [K04570]
THBS3 (103596191): thrombospondin-3 isoform X1 [K04659]
COMP (103596515): cartilage oligomeric matrix protein [K04659]
THBS2 (103606091): thrombospondin-2 [K04659]
THBS4 (103608167): thrombospondin-4 [K04659]
RPS6KB2 (103589982): ribosomal protein S6 kinase beta-2 isoform X1 [K04688; EC 2.7.11.1]
RPS6KB1 (103595380): ribosomal protein S6 kinase beta-1 isoform X1 [K04688; EC 2.7.11.1]
RELA (103595334): transcription factor p65 [K04735]
IL3RA (103586816): interleukin-3 receptor subunit alpha [K04737]
IL6R (103608410): interleukin-6 receptor subunit alpha [K05055]
OSMR (103587099): oncostatin-M-specific receptor subunit beta [K05057]
103606067: granulocyte colony-stimulating factor receptor [K05061]
CSF3R (103606070): granulocyte colony-stimulating factor receptor [K05061]
103607987: interleukin 2 receptor alpha [K05068]
IL2RB (103606392): interleukin-2 receptor subunit beta [K05069]
IL2RG (103586318): cytokine receptor common subunit gamma [K05070]
IL4R (103585606): interleukin-4 receptor subunit alpha [K05071]
IL7R (103592180): interleukin-7 receptor subunit alpha [K05072]
EPOR (103591359): erythropoietin receptor [K05079]
GHR (103585669): growth hormone receptor isoform X1 [K05080]
PRLR (103601688): prolactin receptor isoform X1 [K05081]
ERBB2 (103605206): receptor tyrosine-protein kinase erbB-2 [K05083; EC 2.7.10.1]
ERBB3 (103593998): receptor tyrosine-protein kinase erbB-3 isoform X1 [K05084; EC 2.7.10.1]
IGF1R (103595208): insulin-like growth factor 1 receptor isoform X1 [K05087; EC 2.7.10.1]
PDGFRB (103585042): platelet-derived growth factor receptor beta isoform X1 [K05089; EC 2.7.10.1]
CSF1R (103585043): macrophage colony-stimulating factor 1 receptor [K05090; EC 2.7.10.1]
KIT (103595701): mast/stem cell growth factor receptor Kit isoform X1 [K05091; EC 2.7.10.1]
FLT3 (103603769): receptor-type tyrosine-protein kinase FLT3 [K05092; EC 2.7.10.1]
103610970: receptor-type tyrosine-protein kinase FLT3-like [K05092; EC 2.7.10.1]
FGFR2 (103601242): fibroblast growth factor receptor 2 isoform X1 [K05093; EC 2.7.10.1]
FGFR3 (103587648): fibroblast growth factor receptor 3 [K05094; EC 2.7.10.1]
FGFR4 (103593101): fibroblast growth factor receptor 4 isoform X1 [K05095; EC 2.7.10.1]
FLT1 (103596721): vascular endothelial growth factor receptor 1 [K05096; EC 2.7.10.1]
FLT4 (103590309): vascular endothelial growth factor receptor 3 [K05097; EC 2.7.10.1]
KDR (103603020): vascular endothelial growth factor receptor 2 [K05098; EC 2.7.10.1]
MET (103597189): hepatocyte growth factor receptor [K05099; EC 2.7.10.1]
EPHA2 (103604709): ephrin type-A receptor 2 [K05103; EC 2.7.10.1]
TEK (103588261): angiopoietin-1 receptor [K05121; EC 2.7.10.1]
RET (103605929): proto-oncogene tyrosine-protein kinase receptor Ret [K05126; EC 2.7.10.1]
IFNAR1 (103585996): interferon alpha/beta receptor 1 isoform X1 [K05130]
IFNAR2 (103585997): interferon alpha/beta receptor 2 [K05131]
IL6 (103585928): interleukin-6 [K05405]
103598039: interferon alpha [K05414]
103598040: interferon alpha [K05414]
103598043: interferon alpha [K05414]
103598044: interferon alpha [K05414]
103584029: interferon beta [K05415]
103609847: interferon beta [K05415]
103609850: interferon beta [K05415]
OSM (103589406): oncostatin-M [K05418]
CSF3 (103598093): granulocyte colony-stimulating factor isoform X1 [K05423]
IL2 (103593609): interleukin-2 [K05429]
IL4 (103589624): interleukin-4 [K05430]
IL7 (103593320): interleukin-7 isoform X1 [K05431]
EPO (103596935): erythropoietin isoform X1 [K05437]
GH1 (103595645): somatotropin [K05438]
PRL (103609539): prolactin [K05439]
VEGFA (103585760): LOW QUALITY PROTEIN: vascular endothelial growth factor A [K05448]
VEGFC (103597355): vascular endothelial growth factor C [K05449]
VEGFD (103604028): vascular endothelial growth factor D [K05449]
PDGFD (103586679): platelet-derived growth factor D isoform X1 [K05450]
PDGFC (103590948): platelet-derived growth factor C isoform X1 [K05450]
GDNF (103596138): glial cell line-derived neurotrophic factor isoform X1 [K05452]
CSF1 (103585638): macrophage colony-stimulating factor 1 isoform X1 [K05453]
103592617: fms-related tyrosine kinase 3 ligand [K05454]
103592618: fms-related tyrosine kinase 3 ligand [K05454]
IGF1 (103601524): insulin-like growth factor I isoform X1 [K05459]
HGF (103587362): hepatocyte growth factor isoform X1 [K05460]
KITLG (103587175): kit ligand isoform X1 [K05461]
EFNA5 (103605022): ephrin-A5 [K05462]
EFNA3 (103608309): ephrin-A3 isoform X1 [K05462]
EFNA4 (103608324): ephrin-A4 isoform X1 [K05462]
EFNA1 (103608346): ephrin-A1 [K05462]
ANGPT1 (103588087): angiopoietin-1 isoform X1 [K05465]
ANGPT2 (103589952): angiopoietin-2 isoform X1 [K05466]
103611005: angiopoietin 4 [K05467]
MAGI2 (103594345): atrophin-1 interacting protein 1 [K05629]
MAGI1 (103595319): atrophin-1 interacting protein 3 (BAI1-associated protein 1) [K05631]
LAMC1 (103586651): laminin subunit gamma-1 [K05635]
LAMB1 (103586174): laminin subunit beta-1 isoform X1 [K05636]
103591725: LOW QUALITY PROTEIN: laminin subunit beta-1-like [K05636]
LAMA2 (103587254): laminin subunit alpha-2 [K05637]
LAMA1 (103605977): LOW QUALITY PROTEIN: laminin subunit alpha-1 [K05637]
FN1 (103595436): fibronectin [K05717]
ITGB1 (103601646): integrin beta-1 [K05719]
PTK2 (103587023): focal adhesion kinase 1 isoform X1 [K05725; EC 2.7.10.2]
SYK (103585244): tyrosine-protein kinase SYK [K05855; EC 2.7.10.2]
CREB1 (103586701): cyclic AMP-responsive element-binding protein 1 isoform X1 [K05870]
PKN1 (103585141): serine/threonine-protein kinase N1 [K06071; EC 2.7.11.13]
103595024: LOW QUALITY PROTEIN: serine/threonine-protein kinase N1-like [K06071; EC 2.7.11.13]
COL1A2 (103589616): collagen alpha-2(I) chain [K06236]
COL1A1 (103611014): collagen alpha-1(I) chain [K06236]
COL4A3 (103586159): collagen alpha-3(IV) chain [K06237]
COL4A4 (103586162): collagen alpha-4(IV) chain [K06237]
COL4A1 (103594181): collagen alpha-1(IV) chain [K06237]
COL4A6 (103598440): collagen alpha-6(IV) chain isoform X1 [K06237]
COL4A2 (103605497): collagen alpha-2(IV) chain [K06237]
103607716: collagen alpha-5(IV) chain [K06237]
COL6A2 (103594730): collagen alpha-2(VI) chain isoform X1 [K06238]
COL6A3 (103601684): collagen alpha-3(VI) chain [K06238]
103603732: collagen alpha-6(VI) chain-like [K06238]
COL6A5 (103603955): collagen alpha-5(VI) chain [K06238]
COL6A1 (103608028): collagen alpha-1(VI) chain [K06238]
LAMA5 (103588765): LOW QUALITY PROTEIN: laminin subunit alpha-5 [K06240]
LAMA3 (103593625): laminin subunit alpha-3 [K06240]
LAMA4 (103599731): laminin subunit alpha-4 [K06241]
LAMB2 (103584940): laminin subunit beta-2 [K06243]
LAMB3 (103598268): laminin subunit beta-3 [K06244]
LAMB4 (103586173): laminin subunit beta-4 [K06245]
LAMC2 (103586645): laminin subunit gamma-2 [K06246]
LAMC3 (103599113): laminin subunit gamma-3 [K06247]
CHAD (103588971): chondroadherin [K06248]
RELN (103607761): reelin isoform X1 [K06249; EC 3.4.21.-]
SPP1 (103591740): osteopontin [K06250]
VTN (103596198): vitronectin [K06251]
TNC (103602032): tenascin [K06252]
103603642: tenascin [K06252]
TNN (103606622): tenascin-N [K06252]
TNR (103606643): tenascin-R [K06252]
IBSP (103598860): bone sialoprotein 2 [K06253]
PDPK1 (103585343): 3-phosphoinositide-dependent protein kinase 1 isoform X1 [K06276; EC 2.7.11.1]
CD19 (103595589): B-lymphocyte antigen CD19 [K06465]
ITGA2B (103606240): integrin alpha-IIb [K06476]
ITGA1 (103591125): integrin alpha-1 [K06480]
ITGA2 (103591124): integrin alpha-2 [K06481]
ITGA3 (103589765): integrin alpha-3 isoform X1 [K06482]
103592980: integrin alpha-4-like [K06483]
ITGA5 (103603577): integrin alpha-5 [K06484]
103600955: integrin alpha-6 [K06485]
ITGAV (103604851): integrin alpha-V [K06487]
103606818: integrin alpha-V-like [K06487]
ITGB3 (103603628): integrin beta-3 [K06493]
ITGB4 (103585197): integrin beta-4 [K06525]
ITGA7 (103599053): integrin alpha-7 isoform X1 [K06583]
ITGA8 (103586296): integrin alpha-8 [K06584]
ITGA10 (103595867): integrin alpha-10 [K06586]
103610734: integrin alpha 11 [K06587]
ITGB5 (103594431): integrin beta-5 [K06588]
ITGB6 (103582319): integrin beta-6 [K06589]
ITGB7 (103592221): integrin beta-7 [K06590]
ITGB8 (103590521): integrin beta-8 isoform X1 [K06591]
CDKN1B (103592695): cyclin-dependent kinase inhibitor 1B [K06624]
CDKN1A (103607313): cyclin-dependent kinase inhibitor 1 [K06625]
CCNE2 (103602907): G1/S-specific cyclin-E2 [K06626]
CCNE1 (103603724): G1/S-specific cyclin-E1 [K06626]
YWHAE (103608509): 14-3-3 protein epsilon [K06630]
MDM2 (103601365): E3 ubiquitin-protein ligase Mdm2 isoform X1 [K06643; EC 2.3.2.27]
103583500: immunoglobulin heavy chain [K06856]
103606671: immunoglobulin heavy chain [K06856]
103607357: immunoglobulin heavy chain [K06856]
103609769: immunoglobulin heavy chain [K06856]
PRKAA1 (103585844): 5'-AMP-activated protein kinase catalytic subunit alpha-1 [K07198; EC 2.7.11.31]
PRKAA2 (103603598): 5'-AMP-activated protein kinase catalytic subunit alpha-2 [K07198; EC 2.7.11.31]
MTOR (103601062): serine/threonine-protein kinase mTOR isoform X1 [K07203; EC 2.7.11.1]
RPTOR (103593941): regulatory-associated protein of mTOR [K07204]
EIF4EBP1 (103606198): eukaryotic translation initiation factor 4E-binding protein 1 [K07205]
TSC1 (103582022): hamartin [K07206]
TSC2 (103597845): tuberin isoform X1 [K07207]
RHEB (103591559): GTP-binding protein Rheb [K07208]
IKBKB (103589266): inhibitor of nuclear factor kappa-B kinase subunit beta [K07209; EC 2.7.11.10]
IKBKG (103604367): NF-kappa-B essential modulator [K07210]
STK11 (103586718): serine/threonine-protein kinase STK11 [K07298; EC 2.7.11.1]
GNB3 (103586407): guanine nucleotide-binding protein G(I)/G(S)/G(T) subunit beta-3 isoform X1 [K07825]
KRAS (103599501): GTPase KRas [K07827]
NRAS (103589329): GTPase NRas [K07828]
COL9A3 (103596220): collagen alpha-3(IX) chain [K08131]
COL9A1 (103598921): collagen alpha-1(IX) chain isoform X1 [K08131]
COL9A2 (103606260): collagen alpha-2(IX) chain [K08131]
MLST8 (103597906): target of rapamycin complex subunit LST8 [K08266]
DDIT4 (103598480): DNA damage-inducible transcript 4 protein [K08270]
RXRA (103591675): retinoic acid receptor RXR-alpha [K08524]
TGFA (103603040): protransforming growth factor alpha isoform X1 [K08774]
CREB5 (103595172): cyclic AMP-responsive element-binding protein 5 isoform X1 [K09047]
103584009: cyclic AMP-responsive element-binding protein 3 [K09048]
CREB3L2 (103585217): cyclic AMP-responsive element-binding protein 3-like protein 2 [K09048]
CREB3L4 (103586347): cyclic AMP-responsive element-binding protein 3-like protein 4 isoform X1 [K09048]
CREB3L1 (103588716): cyclic AMP-responsive element-binding protein 3-like protein 1 [K09048]
CREB3 (103594556): cyclic AMP-responsive element-binding protein 3 [K09048]
CREB3L3 (103600172): cyclic AMP-responsive element-binding protein 3-like protein 3 isoform X1 [K09048]
ATF6B (103603638): cyclic AMP-dependent transcription factor ATF-6 beta isoform X1 [K09049]
FOXO3 (103597242): forkhead box protein O3 [K09408]
MYB (103596580): transcriptional activator Myb [K09420]
HSP90B1 (103588567): endoplasmin [K09487]
CDC37 (103581227): cell division cycle protein 37 [K09554]
AREG (103590266): amphiregulin [K09782]
EREG (103590268): proepiregulin [K09784]
CCND2 (103603964): G1/S-specific cyclin-D2 [K10151]
CCND3 (103587459): G1/S-specific cyclin-D3 isoform X1 [K10152]
TLR4 (103602848): toll-like receptor 4 isoform X1 [K10160]
TCL1A (103597422): T-cell leukemia/lymphoma 1A [K10167]
BRCA1 (103589870): breast cancer type 1 susceptibility protein [K10605; EC 2.3.2.27]
JAK1 (103591505): tyrosine-protein kinase JAK1 [K11217; EC 2.7.10.2]
JAK3 (103593677): tyrosine-protein kinase JAK3 [K11218; EC 2.7.10.2]
103582444: serine/threonine-protein phosphatase 2A regulatory subunit B'' subunit beta-like [K11583]
PPP2R3C (103591406): serine/threonine-protein phosphatase 2A regulatory subunit B'' subunit gamma isoform X1 [K11583]
PPP2R3A (103599915): serine/threonine-protein phosphatase 2A regulatory subunit B'' subunit alpha isoform X1 [K11583]
PPP2R3B (103606580): serine/threonine-protein phosphatase 2A regulatory subunit B'' subunit beta [K11583]
103584018: serine/threonine-protein phosphatase 2A 56 kDa regulatory subunit beta isoform-like [K11584]
PPP2R5D (103585752): serine/threonine-protein phosphatase 2A 56 kDa regulatory subunit delta isoform [K11584]
PPP2R5E (103593545): serine/threonine-protein phosphatase 2A 56 kDa regulatory subunit epsilon isoform isoform X1 [K11584]
PPP2R5B (103596376): serine/threonine-protein phosphatase 2A 56 kDa regulatory subunit beta isoform [K11584]
PPP2R5A (103600750): serine/threonine-protein phosphatase 2A 56 kDa regulatory subunit alpha isoform [K11584]
103604169: serine/threonine-protein phosphatase 2A 56 kDa regulatory subunit gamma isoform-like isoform X1 [K11584]
PIK3AP1 (103592579): phosphoinositide 3-kinase adapter protein 1 [K12230]
NTF4 (103587766): neurotrophin-4 [K12457]
NOS3 (103585106): nitric oxide synthase, endothelial isoform X1 [K13242; EC 1.14.13.39]
SGK1 (103596668): serine/threonine-protein kinase Sgk1 isoform X1 [K13302; EC 2.7.11.1]
SGK2 (103581516): LOW QUALITY PROTEIN: serine/threonine-protein kinase Sgk2 [K13303; EC 2.7.11.1]
SGK3 (103585780): serine/threonine-protein kinase Sgk3 [K13304; EC 2.7.11.1]
IGF2 (103595283): insulin-like growth factor II [K13769]
IRS1 (103586161): insulin receptor substrate 1 [K16172]
YWHAZ (103587665): 14-3-3 protein zeta/delta [K16197]
103589630: 14-3-3 protein zeta/delta-like [K16197]
YWHAQ (103604112): 14-3-3 protein theta [K16197]
YWHAB (103604426): 14-3-3 protein beta/alpha [K16197]
YWHAH (103585451): 14-3-3 protein eta isoform X1 [K16198]
YWHAG (103610391): 14-3-3 protein gamma [K16198]
RBL2 (103594960): retinoblastoma-like protein 2 [K16332]
CRTC2 (103586351): CREB-regulated transcription coactivator 2 isoform X1 [K16333]
103607425: acyl-coenzyme A thioesterase THEM4-like [K16339; EC 3.1.2.2]
PHLPP2 (103597211): PH domain leucine-rich repeat-containing protein phosphatase 2 [K16340; EC 3.1.3.16]
PHLPP1 (103606676): PH domain leucine-rich repeat-containing protein phosphatase 1 [K16340; EC 3.1.3.16]
MTCP1 (103603426): protein p13 MTCP-1 [K16837]
THBS1 (103585203): thrombospondin-1 [K16857]
VEGFB (103586230): vascular endothelial growth factor B [K16858]
PGF (103586269): placenta growth factor isoform X1 [K16859]
PDGFB (103600468): platelet-derived growth factor subunit B isoform X1 [K17386]
FGF1 (103590682): fibroblast growth factor 1 isoform X1 [K18496]
COL2A1 (103595449): collagen alpha-1(II) chain isoform X1 [K19719]
PIK3CG (103586741): phosphatidylinositol 4,5-bisphosphate 3-kinase catalytic subunit gamma isoform isoform X1 [K21289; EC 2.7.1.153]
PIK3R5 (103584426): phosphoinositide 3-kinase regulatory subunit 5 [K21290]
PIK3R6 (103584437): phosphoinositide 3-kinase regulatory subunit 6 [K21290]
FGF23 (103603960): fibroblast growth factor 23 [K22428]
FGF21 (103587751): fibroblast growth factor 21 [K22429]
FGF19 (103604091): fibroblast growth factor 19 [K22603]
PKN2 (103600687): serine/threonine-protein kinase N2 [K23691; EC 2.7.11.13]
PKN3 (103595844): serine/threonine-protein kinase N3 [K23692; EC 2.7.11.13]
NRTN (103590765): neurturin [K25414]
ARTN (103588652): artemin [K25415]
PSPN (103592934): persephin [K25416]
103592936: persephin [K25416]

Name of this pathway: PI3K-Akt signaling pathway - Galeopterus variegatus (Sunda flying lemur)
KEGG pathway gvr04151
Class: Environmental Information Processing > Signal transduction
